Organism: Arabidopsis thaliana
Source: MapMan bin assignment (Mercator4 X4, Ensembl Plants 39)

Genes assigned to this bin (1):
- AT1G10730 (Clathrin adaptor complexes medium subunit family protein)

MapMan bin: Vesicle trafficking > clathrin coated vesicle (CCV) machinery > AP-1 trans-Golgi network cargo adaptor complex > AP1M medium mu subunit
Identifier: 22.1.2.3
Parent bin: Vesicle trafficking > clathrin coated vesicle (CCV) machinery > AP-1 trans-Golgi network cargo adaptor complex
